One subsystem of EMBL GEMs Caballeronia concitans, a genome-scale metabolic model of Caballeronia concitans: 3 reactions and 6 genes.
The model file names no subsystems; reactions are grouped by the subsystem or pathway that their identifiers have in BiGG, VMH, KEGG or MetaCyc, so a group may be only a fragment of its pathway.

reaction | equation | compartment | EC | gene rule | PMID
Glycolate oxidase | Glycolate + O2 → Glyoxylate + Hydrogen peroxide | cytosol | 1.1.3.15 | WP_040053595.1 and WP_040053596.1 and WP_040053597.1 | -
Glyoxylate oxidase | Glyoxylate + H2O + NAD+ → 2 H+ + NADH + Oxalate | cytosol | - | WP_040049091.1 or WP_040053685.1 | -
Glycine oxidase | Glycine + H2O + O2 → Glyoxylate + Hydrogen peroxide + Ammonium | cytosol | 1.4.3.19, 1.4.3.3 | WP_040050679.1 | -

Genes: WP_040049091.1, WP_040053685.1, WP_040053595.1, WP_040053596.1, WP_040053597.1, WP_040050679.1

Subsystem: Glyoxylate and dicarboxylate metabolism